Lipopolysaccharide biosynthesis in Vibrio mimicus

Class: Bacterial outer membrane biogenesis. Proteins placed by automatic annotation (unreviewed entries).

Member: 3-deoxy-8-phosphooctulonate synthase (EC 2.5.1.55). Genes: kdsA (AL544_009910, A0A2J9UXX2)
  D-arabinose 5-phosphate + phosphoenolpyruvate + H2O = 3-deoxy-alpha-D-manno-2-octulosonate-8-phosphate + phosphate [RHEA:14053]
Member: Kdo2-lipid IVA acyltransferase (EC 2.3.1.241). Genes: lpxL (AL544_014130, A0A2J9V018)
  an alpha-Kdo-(2->4)-alpha-Kdo-(2->6)-lipid IVA + a fatty acyl-[ACP] = an alpha-Kdo-(2->4)-alpha-Kdo-(2->6)-(acyl)-lipid IVA + holo-[ACP] [RHEA:69396]
Member: acyl-Kdo2-lipid IVA acyltransferase (EC 2.3.1.243). Genes: msbB (AL544_014125, A0A2J9V014)
  an alpha-Kdo-(2->4)-alpha-Kdo-(2->6)-(acyl)-lipid IVA + a fatty acyl-[ACP] = an alpha-Kdo-(2->4)-alpha-Kdo-(2->6)-lipid A + holo-[ACP] [RHEA:69400]
